superpathway of C28 brassinosteroid biosynthesis

Organism: Musa balbisiana
Source: MbalbisianaCyc enzyme list, placed on PMN pathways by enzyme name (computationally predicted pathway/genome database)

Reaction steps:
1. H+ + teasterone + NADPH + dioxygen => 7-oxateasterone + NADP+ + H2O (EC 1.14.13; RXN-11537)
   no enzyme is linked to this step in the database
2. 7-oxateasterone => 7-oxatyphasterol (RXN-11539)
   no enzyme is linked to this step in the database
3. H+ + typhasterol + NADPH + dioxygen => 7-oxatyphasterol + NADP+ + H2O (EC 1.14.13; RXN-11538)
   no enzyme is linked to this step in the database
[brassinosteroid biosynthesis II]
4. campesterol => campest-4-en-3β-ol (EC 5.3.3.1; RXN-709)
   no enzyme is linked to this step in the database
5. campest-4-en-3β-ol + NAD+ => campest-4-en-3-one + NADH + H+ (EC 1.1.1.357; RXN-710)
   no enzyme is linked to this step in the database
6. H+ + campest-4-en-3-one + dioxygen + NADPH => (22α)-hydroxy-campest-4-en-3-one + H2O + NADP+ (EC 1.14.13; RXN-4231)
   enzyme: campest-4-en-3-one hydroxylase, encoded by ITC1587_BCHRUN_RANDOM_G38523, ITC1587_BCHR4_G09196, ITC1587_BCHR4_G09345, ITC1587_BCHR8_G24364, ITC1587_BCHR8_G24367, ITC1587_BCHR5_G12035
7. H+ + campesterol + dioxygen + NADPH => (22α)-hydroxy-campesterol + H2O + NADP+ (EC 1.14.13; RXN-4225)
   enzyme: campesterol,NADPH:oxygen oxidoreductase, encoded by ITC1587_BCHRUN_RANDOM_G38523, ITC1587_BCHR4_G09196, ITC1587_BCHR4_G09345, ITC1587_BCHR8_G24364, ITC1587_BCHR8_G24367, ITC1587_BCHR5_G12035
8. (22α)-hydroxy-campesterol + an oxidized electron carrier => (22α)-hydroxy-campest-4-en-3-one + a reduced two electron carrier (EC 1.1.99; RXN-4226)
   no enzyme is linked to this step in the database
9. H+ + (22α)-hydroxy-campest-4-en-3-one + NADPH => (22S,24R)-22-hydroxy-5α-ergostan-3-one + NADP+ (EC 1.3.1; RXN-4229)
   no enzyme is linked to this step in the database
   follows step 6
10. H+ + campest-4-en-3-one + NADPH => (5α)-campestan-3-one + NADP+ (EC 1.3.1; RXN-711)
   no enzyme is linked to this step in the database
   follows step 5
11. H+ + (5α)-campestan-3-one + dioxygen + NADPH => (22S,24R)-22-hydroxy-5α-ergostan-3-one + H2O + NADP+ (EC 1.14.13; RXN-4230)
   no enzyme is linked to this step in the database
12. (22S,24R)-22-hydroxy-5α-ergostan-3-one + a reduced two electron carrier => 6-deoxocathasterone + an oxidized electron carrier (EC 1.1; RXN-4228)
   no enzyme is linked to this step in the database
   follows step 9
13. (5α)-campestan-3-one + a reduced two electron carrier => campestanol + an oxidized electron carrier (EC 1.1; RXN-712)
   no enzyme is linked to this step in the database
   follows step 10
14. H+ + campestanol + dioxygen + NADPH => 6-deoxocathasterone + H2O + NADP+ (EC 1.14.13; RXN-773)
   enzyme: campestanol hydroxylase, encoded by ITC1587_BCHRUN_RANDOM_G38523, ITC1587_BCHR4_G09196, ITC1587_BCHR4_G09345, ITC1587_BCHR8_G24364, ITC1587_BCHR8_G24367, ITC1587_BCHR5_G12035
15. 6-deoxocathasterone + dioxygen + a reduced two electron carrier => 6-deoxoteasterone + H2O + an oxidized electron carrier (EC 1.14.99; RXN-774)
   enzyme: 6-deoxocathasterone hydroxylase, encoded by ITC1587_BCHR3_G05976, ITC1587_BCHR8_G21485
   follows step 12
16. 6-deoxoteasterone + an oxidized electron carrier => 3-dehydro-6-deoxoteasterone + a reduced two electron carrier (EC 1.1; RXN-775)
   no enzyme is linked to this step in the database
17. (22S,24R)-22-hydroxy-5α-ergostan-3-one + dioxygen + NADPH + H+ => 3-dehydro-6-deoxoteasterone + NADP+ + H2O (EC 1.14.13.112; RXN-11101)
   enzyme: (22S)-22-hydroxy-5alpha-campestan-3-one C-23 hydroxylase, encoded by ITC1587_BCHR9_G28156, ITC1587_BCHR10_G31310, ITC1587_BCHR7_G19453, ITC1587_BCHR8_G24819
   follows step 9
18. H+ + (22α)-hydroxy-campest-4-en-3-one + NADPH + dioxygen => (22R,23R)-22,23-dihydroxy-campest-4-en-3-one + NADP+ + H2O (EC 1.14.13; RXN-11530)
   enzyme: (22S)-22-hydroxy-campest-4-en-3-one C-23 hydroxylase, encoded by ITC1587_BCHR9_G28156, ITC1587_BCHR10_G31310, ITC1587_BCHR7_G19453, ITC1587_BCHR8_G24819
   follows step 8
19. H+ + (22α)-hydroxy-campesterol + NADPH + dioxygen => (22R,23R)-22,23-dihydroxycampesterol + NADP+ + H2O (EC 1.14.13; RXN-11529)
   enzyme: (22S)-22-hydroxy-campesterol C-23 hydroxylase, encoded by ITC1587_BCHR9_G28156, ITC1587_BCHR10_G31310, ITC1587_BCHR7_G19453, ITC1587_BCHR8_G24819
   follows step 7
20. (22R,23R)-22,23-dihydroxycampesterol + an oxidized electron carrier => (22R,23R)-22,23-dihydroxy-campest-4-en-3-one + a reduced two electron carrier (EC 1.1.99; RXN-11533)
   no enzyme is linked to this step in the database
21. (22R,23R)-22,23-dihydroxy-campest-4-en-3-one + a reduced two electron carrier => 3-dehydro-6-deoxoteasterone + an oxidized electron carrier (EC 1.1; RXN-11534)
   no enzyme is linked to this step in the database
   follows step 18
22. 3-dehydro-6-deoxoteasterone + a reduced two electron carrier => 6-deoxotyphasterol + an oxidized electron carrier (EC 1.1; RXN-776)
   no enzyme is linked to this step in the database
   follows step 17, 16
23. a reduced two electron carrier + (22S,24R)-22-hydroxy-5α-ergostan-3-one => 3-epi-6-deoxocathasterone + an oxidized electron carrier (EC 1.1.99; RXN-11532)
   no enzyme is linked to this step in the database
   follows step 9
24. H+ + 3-epi-6-deoxocathasterone + NADPH + dioxygen => 6-deoxotyphasterol + NADP+ + H2O (EC 1.14.13; RXN-11531)
   enzyme: 3-epi-6-deoxocathasterone C-23 hydroxylase, encoded by ITC1587_BCHR9_G28156, ITC1587_BCHR10_G31310, ITC1587_BCHR7_G19453, ITC1587_BCHR8_G24819

Genes (12): ITC1587_BCHRUN_RANDOM_G38523, ITC1587_BCHR4_G09196, ITC1587_BCHR4_G09345, ITC1587_BCHR8_G24364, ITC1587_BCHR8_G24367, ITC1587_BCHR5_G12035, ITC1587_BCHR3_G05976, ITC1587_BCHR8_G21485, ITC1587_BCHR9_G28156, ITC1587_BCHR10_G31310, ITC1587_BCHR7_G19453, ITC1587_BCHR8_G24819

Identifier: PWY-6544
Sub-pathways: brassinosteroid biosynthesis II
Evidence in the reference record: experimental
References: PMID 17138693, 12529536

Summary (from the reference record of this pathway):
Brassinosteroids (BRs) are steroidal hormones that regulate the growth and development of plants. The most abundant and widely occurring BRs are C28 steroids, and among them, brassinolide (BL) is the most biologically active one. The biosynthesis pathway of BL was initially elucidated by extensive metabolic studies which suggested parallel-branched pathways, namely the early and late C-6 oxidation pathways (brassinosteroid biosynthesis I). In all plant species examined to date, the 6-deoxo intermediates are predominant indicating that the late C-6 oxidation branch is the main route. Following the identification and biochemical characterization of CYP P450s involved in BR biosynthesis, an early C-22 oxidation branch (brassinosteroid biosynthesis II) was proposed which was indicated to be the dominant route leading to BL biosynthesis. More recently, a new shortcut via C-23 hydroxylation following C-22 oxidation was demonstrated (brassinosteroid biosynthesis II). Additional modifications (for example, lactonization) of the intermediates have also been reported [PMID 18685225]. The BL biosynthesis pathway may be best represented as a grid where substantial interconnections between the different proposed routes exist [PMID 17138693, 12529536].
